Ectoine biosynthesis in Polarella glacialis

Class: Amine and polyamine biosynthesis. Proteins placed by automatic annotation (unreviewed entries).

Sub-pathway: L-ectoine from L-aspartate 4-semialdehyde
Step 3 of 3: ectoine synthase (EC 4.2.1.108). Genes: PGLA1383_LOCUS23308 (A0A813ET76)
  (2S)-4-acetamido-2-aminobutanoate = L-ectoine + H2O [RHEA:17281]
